Protoporphyrin-IX biosynthesis in Oceanipulchritudo coccoides

Class: Porphyrin-containing compound metabolism. Proteins placed by automatic annotation (unreviewed entries).

Sub-pathway: 5-aminolevulinate from L-glutamyl-tRNA(Glu)
Step 1 of 2: glutamyl-tRNA reductase (EC 1.2.1.70). Genes: hemA (G0Q06_11745, A0A6B2M2F4)
  (S)-4-amino-5-oxopentanoate + tRNA(Glu) + NADP(+) = L-glutamyl-tRNA(Glu) + NADPH + H(+) [RHEA:12344]
Step 2 of 2: glutamate-1-semialdehyde 2,1-aminomutase (EC 5.4.3.8). Genes: hemL (G0Q06_07905, A0A6B2M2E2)
  (S)-4-amino-5-oxopentanoate = 5-aminolevulinate [RHEA:14265]

Sub-pathway: coproporphyrinogen-III from 5-aminolevulinate
Step 1 of 4: porphobilinogen synthase (EC 4.2.1.24). Genes: hemB (G0Q06_06565, A0A6B2M1T6)
  2 5-aminolevulinate = porphobilinogen + 2 H2O + H(+) [RHEA:24064]
Step 3 of 4: uroporphyrinogen-III synthase (EC 4.2.1.75). Genes: G0Q06_04775 (A0A6B2M128)
  hydroxymethylbilane = uroporphyrinogen III + H2O [RHEA:18965]
Step 4 of 4: uroporphyrinogen decarboxylase (EC 4.1.1.37). Genes: hemE (G0Q06_04710, A0A6B2M0W7)
  uroporphyrinogen III + 4 H(+) = coproporphyrinogen III + 4 CO2 [RHEA:19865]

Sub-pathway: protoporphyrinogen-IX from coproporphyrinogen-III (AdoMet route)
Step 1 of 1: coproporphyrinogen dehydrogenase (EC 1.3.98.3). Genes: hemN (G0Q06_01205, A0A6B2LZX0)
  coproporphyrinogen III + 2 S-adenosyl-L-methionine = protoporphyrinogen IX + 2 5'-deoxyadenosine + 2 L-methionine + 2 CO2 [RHEA:15425]
